16bestgem Saccharina latissima FEMALE: putrescine biosynthesis II
Organism: Saccharina latissima
3 reactions and 3 genes.

1. L-Arginine carboxy-lyase (ARGDECARBOX-RXN)
   L-arginine + H+ → agmatine + CO2  (cytosol)
   Genes: S_latissima_F_contig7_14773_1

2. Agmatine iminohydrolase (AGMATINE-DEIMINASE-RXN)
   H2O + agmatine → ammonium + N-carbamoylputrescine  (cytosol)
   Genes: S_latissima_F_contig453_11981_1

3. N-Carbamoylputrescine amidohydrolase (N-CARBAMOYLPUTRESCINE-AMIDASE-RXN)
   2 H+ + N-carbamoylputrescine + H2O → putrescine + CO2 + ammonium  (cytosol)
   Genes: S_latissima_F_contig789_15767_1

Genes: S_latissima_F_contig453_11981_1, S_latissima_F_contig7_14773_1, S_latissima_F_contig789_15767_1